Organism: Zea mays CML228
Source: MaizeGDB_E2P2_CML228 E2P2 pathway table (computationally predicted pathway/genome database)

Steps:
1. L-lysine + 2-oxoglutarate + NADPH + H+ => H2O + NADP+ + L-saccharopine (EC 1.5.1.8)
   no enzyme is linked to this step in the database
2. L-saccharopine + H2O + NAD+ => L-glutamate + (S)-2-amino-6-oxohexanoate + NADH + H+ (EC 1.5.1.9)
   enzyme: saccharopine dehydrogenase (NAD(+), L-glutamate-forming), encoded by Zm00022ab131240, Zm00022ab195400, Zm00022ab261340
3. H2O + (S)-2-amino-6-oxohexanoate + NAD+ => 2 H+ + L-2-aminoadipate + NADH (EC 1.2.1.31)
   no enzyme is linked to this step in the database
4. L-2-aminoadipate + 2-oxoglutarate => L-glutamate + 2-oxoadipate (EC 2.6.1.39)
   no enzyme is linked to this step in the database
5. 2-oxoadipate + NAD+ + coenzyme A => CO2 + NADH + glutaryl-CoA (EC 1.2.1)
   no enzyme is linked to this step in the database
6. glutaryl-CoA + an oxidized electron-transfer flavoprotein + H+ <=> (E)-glutaconyl-CoA + a reduced electron-transfer flavoprotein
   no enzyme is linked to this step in the database
7. (E)-glutaconyl-CoA + H+ => CO2 + crotonyl-CoA (EC 4.1.1.70)
   no enzyme is linked to this step in the database
8. crotonyl-CoA + H2O <=> (3R)-3-hydroxybutanoyl-CoA (EC 4.2.1.55)
   no enzyme is linked to this step in the database
9. (3R)-3-hydroxybutanoyl-CoA + NAD+ => acetoacetyl-CoA + NADH + H+ (EC 1.1.1.36)
   no enzyme is linked to this step in the database
10. acetoacetyl-CoA + coenzyme A <=> 2 acetyl-CoA (EC 2.3.1.16, 2.3.1.9)
   enzyme: acetyl-CoA C-acyltransferase, encoded by Zm00022ab090050, Zm00022ab109720, Zm00022ab177370, Zm00022ab224840, Zm00022ab224870, Zm00022ab234210, Zm00022ab240560, Zm00022ab263180, Zm00022ab346220

Genes (12): Zm00022ab131240, Zm00022ab195400, Zm00022ab261340, Zm00022ab090050, Zm00022ab109720, Zm00022ab177370, Zm00022ab224840, Zm00022ab224870, Zm00022ab234210, Zm00022ab240560, Zm00022ab263180, Zm00022ab346220

This is the pathway lysine degradation II

Identifier: LYSINE-DEG2-PWY
Synonyms: lysine degradation I
Pathway class: L-lysine Degradation
Evidence in the reference record: experimental
References: PMID 14576281

Summary (from the reference record of this pathway):
In plants, the essential amino acid lysine is catabolized via the alpha-amino adipate pathway. The lysine catabolism pathway is an important route for balancing lysine levels, mostly because high level lysine is toxic to plants. In Arabidopsis, a bifunctional gene encodes the first two enzymes of the pathway, lysine-ketoglutarate reductase (LKR) and saccharopine dehydrogenase (SDH). The LKR/SDH activity was up-regulated by the plant hormone ABA and by sugar starvation which suggested a role of lysine catabolism in the regulation of carbon/nitrogen partitioning [PMID 14576281].
